# Inositol phosphate metabolism - Pseudodesulfovibrio profundus
KEGG pathway pprf00562
Organism: Pseudodesulfovibrio profundus (Prokaryotes > Bacteria > Thermodesulfobacteriota > Pseudodesulfovibrio)
The steps and any description are KEGG's general ones. This genome's genes are matched to them by orthology.
Class: Metabolism > Carbohydrate metabolism

[Reactions]
* 1D-myo-Inositol 3-phosphate => myo-Inositol. 1D-myo-Inositol 3-phosphate + H2O <=> myo-Inositol + Orthophosphate (R01187, EC 3.1.3.25). Catalysed by myo-inositol-1(or 4)-monophosphatase: suhB (DPRO_0437).
* Inositol 1-phosphate => myo-Inositol. Inositol 1-phosphate + H2O <=> myo-Inositol + Orthophosphate (R01185, EC 3.1.3.25). Catalysed by myo-inositol-1(or 4)-monophosphatase: suhB.
* Glycerone phosphate => D-Glyceraldehyde 3-phosphate. D-Glyceraldehyde 3-phosphate <=> Glycerone phosphate (R01015, EC 5.3.1.1). Catalysed by triosephosphate isomerase (TIM): tpiA (DPRO_0433).
* myo-Inositol 4-phosphate => myo-Inositol. myo-Inositol 4-phosphate + H2O <=> myo-Inositol + Orthophosphate (R01186, EC 3.1.3.25). Catalysed by myo-inositol-1(or 4)-monophosphatase: suhB.

[Compounds on the reference map, across all species]
Acetyl-CoA; D-Glucose 6-phosphate; Glycerone phosphate; D-Glyceraldehyde 3-phosphate; myo-Inositol; D-Glucuronate; 3-Oxopropanoate; D-Tagaturonate; 1,2-Diacyl-sn-glycerol; 2,4,6/3,5-Pentahydroxycyclohexanone; Inositol 1-phosphate; 1-Phosphatidyl-D-myo-inositol; Phytic acid; 1D-myo-Inositol 1,4-bisphosphate; 1D-myo-Inositol 1,3,4-trisphosphate; D-myo-Inositol 1,4,5-trisphosphate; 1D-myo-Inositol 1,3,4,5-tetrakisphosphate; 1-Phosphatidyl-1D-myo-inositol 4-phosphate; 1D-myo-Inositol 1,3,4,5,6-pentakisphosphate; myo-Inositol 4-phosphate; D-Bornesitol; L-Bornesitol; 1D-myo-Inositol 3-phosphate; D-myo-Inositol 1,3-bisphosphate; D-myo-Inositol 3,4-bisphosphate; 3D-3,5/4-Trihydroxycyclohexane-1,2-dione; 1D-myo-Inositol 1,3,4,6-tetrakisphosphate; 1D-myo-Inositol 3,4,5,6-tetrakisphosphate; 1-Phosphatidyl-1D-myo-inositol 3-phosphate; D-myo-Inositol 1,2,4,5,6-pentakisphosphate; Inositol 1,2,3,5,6-pentakisphosphate; 1-Phosphatidyl-D-myo-inositol 4,5-bisphosphate; Phosphatidylinositol-3,4,5-trisphosphate; scyllo-Inositol; 2-Deoxy-5-keto-D-gluconic acid; 2-Deoxy-5-keto-D-gluconic acid 6-phosphate; 1-Diphosinositol pentakisphosphate; 5-PP-InsP5; 1-Phosphatidyl-1D-myo-inositol 3,4-bisphosphate; 1D-myo-Inositol 1,4,5,6-tetrakisphosphate; 1-Phosphatidyl-1D-myo-inositol 3,5-bisphosphate; 1-Phosphatidyl-1D-myo-inositol 5-phosphate; 5-Deoxy-D-glucuronate; CDP-1L-myo-inositol; Bis(1L-myo-inositol)-3,1'-phosphate 1-phosphate; 1D-chiro-Inositol; 1-Keto-D-chiro-inositol; 1D-myo-Inositol 1,5-bis(diphosphate) 2,3,4,6-tetrakisphosphate; 3-Dehydro-scyllo-inosose; 5-Dehydro-L-gluconate

[Related pathways]
* Glycolysis / Gluconeogenesis; Citrate cycle (TCA cycle); Pentose and glucuronate interconversions; Glycerophospholipid metabolism
